Organism: Fervidobacterium pennivorans DSM 9078, genome GCF_000235405.2 (Thermotogota); 10 of 18 orthologous groups of one pathway present.

- Pgi, Glucose-6-phosphate isomerase (COG0166; EC 5.3.1.9): FERPE_RS07400 (WP_014452013.1, 453 aa)
  alpha-D-glucose 6-phosphate = beta-D-fructose 6-phosphate
- PfkA, 6-phosphofructokinase, ATP- or PPi-dependent (COG0205; EC 2.7.1.11;EC 2.7.1.90): FERPE_RS07115 (WP_014451958.1, 392 aa), FERPE_RS08655 (WP_014452247.1, 333 aa), FERPE_RS09705 (WP_014452450.1, 319 aa)
  beta-D-fructose 6-phosphate + ATP = beta-D-fructose 1,6-bisphosphate + ADP + H(+); beta-D-fructose 6-phosphate + diphosphate = beta-D-fructose 1,6-bisphosphate + phosphate + H(+)
- RbsK, 6-phosphofructokinase, ribokinase family (COG0524; EC 2.7.1.11): FERPE_RS00730 (WP_014450773.1, 305 aa), FERPE_RS02505 (WP_014451111.1, 335 aa), FERPE_RS06575 (WP_014451856.1, 291 aa)
  beta-D-fructose 6-phosphate + ATP = beta-D-fructose 1,6-bisphosphate + ADP + H(+)
- Fba, Fructose bisphosphate aldolase, class II (COG0191; EC 4.1.2.13): FERPE_RS02415 (WP_014451093.1, 311 aa)
  beta-D-fructose 1,6-bisphosphate = D-glyceraldehyde 3-phosphate + dihydroxyacetone phosphate
- TpiA, Triosephosphate isomerase (COG0149; EC 5.3.1.1): FERPE_RS01360 (WP_269446865.1, 250 aa)
  D-glyceraldehyde 3-phosphate = dihydroxyacetone phosphate
- GapA, Glyceraldehyde-3-phosphate dehydrogenase (COG0057; EC 1.2.1.12): FERPE_RS01345 (WP_014450883.1, 332 aa)
  D-glyceraldehyde 3-phosphate + phosphate + NAD(+) = (2R)-3-phospho-glyceroyl phosphate + NADH + H(+)
- Pgk, 3-phosphoglycerate kinase (COG0126; EC 2.7.2.3): FERPE_RS01355 (WP_014450885.1, 399 aa)
  (2R)-3-phosphoglycerate + ATP = (2R)-3-phospho-glyceroyl phosphate + ADP
- ApgM, Phosphoglycerate mutase, BPG-independent, archaeal type (COG3635; EC 5.4.2.12): FERPE_RS04620 (WP_014451491.1, 403 aa)
  (2R)-2-phosphoglycerate = (2R)-3-phosphoglycerate
- Eno, Enolase (COG0148; EC 4.2.1.11): FERPE_RS09455 (WP_014452401.1, 431 aa)
  (2R)-2-phosphoglycerate = phosphoenolpyruvate + H2O
- PykF, Pyruvate kinase (COG0469; EC 2.7.1.40): FERPE_RS06235 (WP_014451793.1, 471 aa)
  pyruvate + ATP = phosphoenolpyruvate + ADP + H(+)
Not found in this genome: Glk (COG0837), Hxk (COG5026), OxdD (COG2140), Pfk2 (COG4809), Fba1 (COG3588), FbaB (COG1830), GpmA (COG0588), GpmI (COG0696)

Pathway or system: Glycolysis.
